Organism: Affinirhizobium straminoryzae. Proteins placed by automatic annotation (unreviewed entries).

Sub-pathway: 2-oxobutanoate from L-threonine
Step 1 of 1: threonine ammonia-lyase (EC 4.3.1.19). Genes: ilvA (FNA46_12970, A0A549T9B0)
  L-threonine = 2-oxobutanoate + NH4(+) [RHEA:22108]

Sub-pathway: L-isoleucine from 2-oxobutanoate
Step 1 of 4: acetolactate synthase (EC 2.2.1.6). Genes: ilvN (FNA46_15180, A0A549T6E6), FNA46_15185 (A0A549T6I7)
  2 pyruvate + H(+) = (2S)-2-acetolactate + CO2 [RHEA:25249]
Step 2 of 4: ketol-acid reductoisomerase (NADP(+)) (EC 1.1.1.86); ketol-acid reductoisomerase [NAD(P)(+)] (EC 1.1.1.383). Genes: ilvC (FNA46_15090, A0A549T6D8)
  (2R)-2,3-dihydroxy-3-methylbutanoate + NADP(+) = (2S)-2-acetolactate + NADPH + H(+) [RHEA:22068]
  (2R,3R)-2,3-dihydroxy-3-methylpentanoate + NADP(+) = (S)-2-ethyl-2-hydroxy-3-oxobutanoate + NADPH + H(+) [RHEA:13493]
Step 3 of 4: dihydroxy-acid dehydratase (EC 4.2.1.9). Genes: ilvD (FNA46_25325, A0A549SLL4)
  (2R,3R)-2,3-dihydroxy-3-methylpentanoate = (S)-3-methyl-2-oxopentanoate + H2O [RHEA:27694]
  (2R)-2,3-dihydroxy-3-methylbutanoate = 3-methyl-2-oxobutanoate + H2O [RHEA:24809]

Pathway: L-isoleucine biosynthesis (amino-acid biosynthesis) in Affinirhizobium straminoryzae.
